One subsystem of EMBL GEMs Clostridium tepidiprofundi DSM 19306, a genome-scale metabolic model of Clostridium tepidiprofundi DSM 19306: 42 reactions and 14 genes.
The model file names no subsystems; reactions are grouped by the subsystem or pathway that their identifiers have in BiGG, VMH, KEGG or MetaCyc, so a group may be only a fragment of its pathway.

1. Acyl-CoA dehydrogenase (octanoyl-CoA), EC 1.3.99.3
   FAD + Octanoyl-CoA (n-C8:0CoA) <=> FADH2 + Trans-Oct-2-enoyl-CoA  (cytosol)

2. 3-hydroxyacyl-CoA dehydratase (3-hydroxyoctanoyl-CoA), EC 4.2.1.74
   (S)-3-Hydroxyoctanoyl-CoA <=> H2O + Trans-Oct-2-enoyl-CoA  (cytosol)
   Genes: WP_066821073.1

3. Acyl-CoA dehydrogenase (tetradecanoyl-CoA), EC 1.3.99.3
   FAD + Tetradecanoyl-CoA (n-C14:0CoA) <=> FADH2 + Trans-Tetradec-2-enoyl-CoA  (cytosol)

4. 3-cis-2-trans-enoyl-CoA isomerase, EC 5.3.3.8
   Tetradecenoyl-CoA (n-C14:1CoA) <=> Trans-Tetradec-2-enoyl-CoA  (cytosol)
   Genes: WP_066821073.1 or WP_066826811.1

5. 3-hydroxyacyl-CoA dehydratase (3-hydroxytetradecanoyl-CoA), EC 4.2.1.74
   (S)-3-Hydroxytetradecanoyl-CoA <=> H2O + Trans-Tetradec-2-enoyl-CoA  (cytosol)
   Genes: WP_066821073.1

6. 3-cis-2-trans-enoyl-CoA isomerase, EC 5.3.3.8
   Hexadecenoyl-CoA (n-C16:1CoA) <=> Trans-Hexadec-2-enoyl-CoA  (cytosol)
   Genes: WP_066821073.1 or WP_066826811.1

7. Acyl-CoA dehydrogenase (hexadecanoyl-CoA), EC 1.3.99.3
   FAD + Palmitoyl-CoA (n-C16:0CoA) <=> FADH2 + Trans-Hexadec-2-enoyl-CoA  (cytosol)

8. 3-hydroxyacyl-CoA dehydratase (3-hydroxyhexadecanoyl-CoA), EC 4.2.1.74
   (S)-3-Hydroxyhexadecanoyl-CoA <=> H2O + Trans-Hexadec-2-enoyl-CoA  (cytosol)
   Genes: WP_066821073.1

9. 3-cis-2-trans-enoyl-CoA isomerase, EC 5.3.3.8
   Octadecenoyl-CoA (n-C18:1CoA) <=> Trans-Octadec-2-enoyl-CoA  (cytosol)
   Genes: WP_066821073.1 or WP_066826811.1

10. 3-hydroxyacyl-CoA dehydratase (3-hydroxyoctadecanoyl-CoA), EC 4.2.1.134
   (S)-3-Hydroxyoctadecanoyl-CoA <=> H2O + Trans-Octadec-2-enoyl-CoA  (cytosol)
   Genes: WP_066821073.1

11. Acetyl-CoA C-acetyltransferase, EC 2.3.1.9
   2 Acetyl-CoA <=> Acetoacetyl-CoA + CoA  (cytosol)
   Genes: WP_066823687.1

12. 3-hydroxyacyl-CoA dehydrogenase (acetoacetyl-CoA), EC 1.1.1.35
   Acetoacetyl-CoA + H+ + NADH <=> (S)-3-Hydroxybutanoyl-CoA + NAD+  (cytosol)
   Genes: WP_066824652.1

13. 3-hydroxyacyl-CoA dehydratase (3-hydroxybutanoyl-CoA), EC 4.2.1.55
   (S)-3-Hydroxybutanoyl-CoA <=> Crotonoyl-CoA + H2O  (cytosol)
   Genes: WP_066821073.1

14. 3-hydroxyacyl-CoA dehydrogenase (acetoacetyl-CoA), EC 1.1.1.35
   (S)-3-Hydroxybutanoyl-CoA + NAD+ => Acetoacetyl-CoA + H+ + NADH  (cytosol)
   Genes: WP_066826811.1

15. 3-ketoacyl-CoA thiolase, EC 2.3.1.9
   Acetoacetyl-CoA + CoA => 2 Acetyl-CoA  (cytosol)

16. Acetyl-CoA C-acyltransferase (butanoyl-CoA) (r), EC 2.3.1.9
   Acetyl-CoA + Butanoyl-CoA <=> 3-Oxohexanoyl-CoA + CoA  (cytosol)
   Genes: WP_066823687.1

17. 3-hydroxyacyl-CoA dehydrogenase (3-oxohexanoyl-CoA), EC 1.1.1.35
   3-Oxohexanoyl-CoA + H+ + NADH <=> (S)-3-Hydroxyhexanoyl-CoA + NAD+  (cytosol)
   Genes: WP_066824652.1

18. 3-hydroxyacyl-CoA dehydratase (3-hydroxyhexanoyl-CoA), EC 4.2.1.74
   (S)-3-Hydroxyhexanoyl-CoA <=> H2O + Trans-Hex-2-enoyl-CoA  (cytosol)
   Genes: WP_066821073.1

19. 3-hydroxyacyl-CoA dehydrogenase (3-oxohexanoyl-CoA), EC 1.1.1.35
   (S)-3-Hydroxyhexanoyl-CoA + NAD+ => 3-Oxohexanoyl-CoA + H+ + NADH  (cytosol)
   Genes: WP_066826811.1

20. Acetyl-CoA C-acyltransferase (hexanoyl-CoA) (r), EC 2.3.1.9
   Acetyl-CoA + Hexanoyl-CoA (n-C6:0CoA) <=> 3-Oxooctanoyl-CoA + CoA  (cytosol)

21. 3-hydroxyacyl-CoA dehydrogenase (3-oxooctanoyl-CoA), EC 1.1.1.35
   3-Oxooctanoyl-CoA + H+ + NADH <=> (S)-3-Hydroxyoctanoyl-CoA + NAD+  (cytosol)
   Genes: WP_066824652.1

22. 3-hydroxyacyl-CoA dehydrogenase (3-oxooctanoyl-CoA), EC 1.1.1.35
   (S)-3-Hydroxyoctanoyl-CoA + NAD+ => 3-Oxooctanoyl-CoA + H+ + NADH  (cytosol)
   Genes: WP_066826811.1

23. Acetyl-CoA C-acyltransferase (octanoyl-CoA) (r), EC 2.3.1.9
   Acetyl-CoA + Octanoyl-CoA (n-C8:0CoA) <=> 3-Oxodecanoyl-CoA + CoA  (cytosol)

24. 3-hydroxyacyl-CoA dehydrogenase (3-oxodecanoyl-CoA), EC 1.1.1.35
   3-Oxodecanoyl-CoA + H+ + NADH <=> (S)-3-Hydroxydecanoyl-CoA + NAD+  (cytosol)
   Genes: WP_066824652.1

25. 3-hydroxyacyl-CoA dehydratase (3-hydroxydecanoyl-CoA), EC 4.2.1.74
   (S)-3-Hydroxydecanoyl-CoA <=> Trans-Dec-2-enoyl-CoA + H2O  (cytosol)
   Genes: WP_066821073.1

26. 3-hydroxyacyl-CoA dehydrogenase (3-oxodecanoyl-CoA), EC 1.1.1.35
   (S)-3-Hydroxydecanoyl-CoA + NAD+ => 3-Oxodecanoyl-CoA + H+ + NADH  (cytosol)
   Genes: WP_066826811.1

27. Acetyl-CoA C-acyltransferase (tetradecanoyl-CoA) (r), EC 2.3.1.9
   Acetyl-CoA + Tetradecanoyl-CoA (n-C14:0CoA) <=> 3-Oxohexadecanoyl-CoA + CoA  (cytosol)

28. 3-hydroxyacyl-CoA dehydrogenase (3-oxohexadecanoyl-CoA), EC 1.1.1.35
   3-Oxohexadecanoyl-CoA + H+ + NADH <=> (S)-3-Hydroxyhexadecanoyl-CoA + NAD+  (cytosol)
   Genes: WP_066824652.1

29. 3-hydroxyacyl-CoA dehydrogenase (3-oxohexadecanoyl-CoA), EC 1.1.1.35
   (S)-3-Hydroxyhexadecanoyl-CoA + NAD+ => 3-Oxohexadecanoyl-CoA + H+ + NADH  (cytosol)
   Genes: WP_066826811.1

30. Acetyl-CoA acyltransferase (hexadecanoyl-CoA), (r)
   3-Oxooctadecanoyl-CoA + CoA <=> Acetyl-CoA + Palmitoyl-CoA (n-C16:0CoA)  (cytosol)

31. Acetyl-CoA carboxylase, EC 6.4.1.2
   Acetyl-CoA + ATP + Bicarbonate => ADP + H+ + Malonyl-CoA + Phosphate  (cytosol)
   Genes: (WP_066825353.1 and WP_066825357.1) or (WP_066823981.1 and WP_066823987.1 and WP_066823993.1 and WP_084364693.1)

32. Malonyl-CoA-ACP transacylase, EC 2.3.1.86
   Acyl carrier protein + Malonyl-CoA <=> CoA + Malonyl-[acyl-carrier protein]  (cytosol)
   Genes: WP_066821404.1 and WP_066824039.1

33. Beta-ketoacyl-ACP synthase, EC 2.3.1.86
   Acetyl-ACP + H+ + Malonyl-[acyl-carrier protein] => Acyl carrier protein + Acetoacetyl-ACP + CO2  (cytosol)
   Genes: WP_066823965.1 or WP_066823977.1

34. Acetyl-CoA ACP transacylase, EC 2.3.1.86
   Acyl carrier protein + Acetyl-CoA <=> Acetyl-ACP + CoA  (cytosol)
   Genes: WP_066823965.1 or (WP_066821404.1 and WP_066823965.1)

35. Beta-ketoacyl-ACP synthase (2), EC 2.3.1.180
   Acetyl-CoA + H+ + Malonyl-[acyl-carrier protein] => Acetoacetyl-ACP + CO2 + CoA  (cytosol)
   Genes: WP_066823965.1

36. Malonyl-ACP decarboxylase, EC 4.1.1.87
   H+ + Malonyl-[acyl-carrier protein] => Acetyl-ACP + CO2  (cytosol)
   Genes: WP_066823965.1

37. 3-hydroxyacyl-CoA dehydrogenase (3-oxododecanoyl-CoA), EC 1.1.1.35
   3-Oxododecanoyl-CoA + H+ + NADH <=> (S)-3-Hydroxydodecanoyl-CoA + NAD+  (cytosol)
   Genes: WP_066824652.1

38. 3-hydroxyacyl-CoA dehydrogenase (3-oxododecanoyl-CoA), EC 1.1.1.35
   (S)-3-Hydroxydodecanoyl-CoA + NAD+ => 3-Oxododecanoyl-CoA + H+ + NADH  (cytosol)
   Genes: WP_066826811.1

39. 3-hydroxyacyl-CoA dehydrogenase (3-oxotetradecanoyl-CoA), EC 1.1.1.35
   3-Oxotetradecanoyl-CoA + H+ + NADH <=> (S)-3-Hydroxytetradecanoyl-CoA + NAD+  (cytosol)
   Genes: WP_066824652.1

40. 3-hydroxyacyl-CoA dehydrogenase (3-oxotetradecanoyl-CoA), EC 1.1.1.35
   (S)-3-Hydroxytetradecanoyl-CoA + NAD+ => 3-Oxotetradecanoyl-CoA + H+ + NADH  (cytosol)
   Genes: WP_066826811.1

41. 3-hydroxyacyl-CoA dehydrogenase (3-oxooctadecanoyl-CoA), peroxisomal, EC 1.1.1.35
   3-Oxooctadecanoyl-CoA + H+ + NADH <=> (S)-3-Hydroxyoctadecanoyl-CoA + NAD+  (cytosol)
   Genes: WP_066824652.1

42. 3-hydroxyacyl-CoA dehydrogenase (3-oxooctadecanoyl-CoA), EC 1.1.1.35
   (S)-3-Hydroxyoctadecanoyl-CoA + NAD+ => 3-Oxooctadecanoyl-CoA + H+ + NADH  (cytosol)
   Genes: WP_066826811.1

Subsystem: Membrane Lipid Metabolism